Organism: Oropetium thomaeum
Source: MapMan bin assignment (PLAZA 5.0)

Genes assigned to this bin (9):
Ot_Chr10_g17073, Ot_Chr1_g02678, Ot_Chr1_g19047, Ot_Chr1_gn31220, Ot_Chr3_g11776, Ot_Chr3_g17899, Ot_Chr6_g01734, Ot_Chr9_g14040, Ot_Chr9_g23271

MapMan bin: RNA biosynthesis > transcriptional regulation > transcriptional co-activator (BET/GTE)
Identifier: 15.5.52
Parent bin: RNA biosynthesis > transcriptional regulation
